Lipid metabolism > fatty acid biosynthesis > citrate shuttle > MPC pyruvate carrier complex
Arabidopsis thaliana, MapMan bin assignment (PLAZA 5.0)

Identifier: 5.1.1.5
Parent bin: Lipid metabolism > fatty acid biosynthesis > citrate shuttle
Child terms with annotated genes: Lipid metabolism > fatty acid biosynthesis > citrate shuttle > MPC pyruvate carrier complex > component MPC1 (1); Lipid metabolism > fatty acid biosynthesis > citrate shuttle > MPC pyruvate carrier complex > component MPC2 (3)

Lipid metabolism > fatty acid biosynthesis > citrate shuttle > MPC pyruvate carrier complex > component MPC1 (1):
AT5G20090

Lipid metabolism > fatty acid biosynthesis > citrate shuttle > MPC pyruvate carrier complex > component MPC2 (3):
AT4G14695, AT4G05590, AT4G22310
